UMP biosynthesis via salvage pathway in Sulfobacillus thermosulfidooxidans DSM 9293

Class: Pyrimidine metabolism. Proteins placed by automatic annotation (unreviewed entries).

Sub-pathway: UMP from uracil
Step 1 of 1: uracil phosphoribosyltransferase (EC 2.4.2.9). Genes: upp (SAMN00768000_2081, A0A1W1WFX7)
  UMP + diphosphate = 5-phospho-alpha-D-ribose 1-diphosphate + uracil [RHEA:13017]
